RNA polymerase - Phyllobacterium sp. 628
KEGG pathway phyl03020
Organism: Phyllobacterium sp. 628 (Prokaryotes > Bacteria > Alphaproteobacteria > Phyllobacterium)
Projected from a reference pathway through KEGG orthologs, so not all of it need apply to this organism.
Class: Genetic Information Processing > Transcription

Genes:
* HB779_14590: DNA-directed RNA polymerase subunit alpha [K03040; EC 2.7.7.6]
* rpoB (HB779_14750): DNA-directed RNA polymerase subunit beta [K03043; EC 2.7.7.6]
* rpoC (HB779_14745): DNA-directed RNA polymerase subunit beta' [K03046; EC 2.7.7.6]
* HB779_11535: DNA-directed RNA polymerase subunit omega [K03060; EC 2.7.7.6]
